Cell wall organisation > lignin > monolignol conjugation and polymerization > lignin peroxidase
Chenopodium quinoa, MapMan bin assignment (MapMan store resource 546)

Identifier: 21.6.2.3
Parent bin: Cell wall organisation > lignin > monolignol conjugation and polymerization

Genes assigned to this bin (8):
- aur62004107-ra
- aur62014474-ra
- aur62007619-ra
- aur62007620-ra
- aur62004105-ra
- aur62034525-ra
- aur62007621-ra
- aur62004106-ra
